A KEGG organism pathway
Organism: Latimeria chalumnae (coelacanth) (Eukaryotes > Animals > Fishes > Coelacanthiformes)
The steps and any description are KEGG's general ones. This genome's genes are matched to them by orthology.

## Interactions and regulation (reference wiring, genes placed by orthology)
  Key: -> activation, -| inhibition, => induced expression, =| repressed expression, --- binding, -+- dissociation, ..> indirect effect, -/- lost interaction, ... state change.
  CDH1/102359919 [CDH1]/102364978 [CDH1] -> CTNNB1
  CTNNB1 is linked to CTNNA1 group (CTNNA1, CTNNA2, 102349035 [CTNNA], 102358698 [CTNNA]) and ARHGAP10 (relation type not given)
  ARHGAP10 -> ACTRT3 group (ACTRT3, ACTB2, 102366223 [ACTB_G1], 102366472 [ACTB_G1])
  CBL/CBLC ubiquitinates MET
  MET phosphorylates GAB1
  GAB1 -> PIK3R3B group (PIK3R3B, PIK3R1, PIK3CA, PIK3CD, PIK3CB, 102351332 [PIK3CA_B_D]); CRK group (CRK, CRKL, 102345797 [CRK], 102364341 [CRK])
  PIK3R3B group -> CDC42
  CDC42 -> WASLA/WASL/102346266 [WASL]
  WASLA/WASL/102346266 [WASL] -> ACTR2A group (ACTR2A, ACTR3B, ACTR3, ARPC5B, ARPC5LB, ARPC3, ARPC1B, ARPC1A, ZGC:86896, ARPC2, 102354173 [ACTR2])
  ACTR2A group -> ACTRT3 group
  CRK group -> DOCK1
  DOCK1 -> RAC1A/102352006 [RAC1]
  RAC1A/102352006 [RAC1] -> WASF2
  WASF2 -> ACTR2A group
  SRC -> HCLS1/CTTN; PTK2
  HCLS1/CTTN -> DNM1A/DNM3A/DNM2
  PTK2 -> BCAR1/102355909 [BCAR1]
  BCAR1/102355909 [BCAR1] phosphorylates PXN
  PXN -> ACTRT3 group
  FN1 -> ITGA5/ITGB1
  ITGA5/ITGB1 -> ILK
  ILK phosphorylates PXN
  ARHGEF26 -> RHOGB/102362077 [RHOG]
  RHOGB/102362077 [RHOG] -> ELMO1/ELMO2/ELMO3
  ELMO1/ELMO2/ELMO3 -> DOCK1
  RHOCB/RHOA/102348524 [RHOA] -> ACTRT3 group
  VCLA -> ACTRT3 group

## Genes
  PIK3CA (102350948): phosphatidylinositol-4,5-bisphosphate 3-kinase catalytic subunit alpha [K00922; EC 2.7.1.153]
  102351332: phosphatidylinositol 4,5-bisphosphate 3-kinase catalytic subunit alpha isoform-like [K00922; EC 2.7.1.153]
  PIK3CD (102351622): phosphatidylinositol-4,5-bisphosphate 3-kinase catalytic subunit delta [K00922; EC 2.7.1.153]
  PIK3CB (102359335): phosphatidylinositol-4,5-bisphosphate 3-kinase catalytic subunit beta [K00922; EC 2.7.1.153]
  DNM1A (102353009): dynamin 1 [K01528; EC 3.6.5.5]
  DNM3A (102366012): dynamin 3 [K01528; EC 3.6.5.5]
  CTNNB1 (102351770): catenin beta 1 [K02105]
  PIK3R3B (102348007): phosphatidylinositol 3-kinase regulatory subunit gamma [K02649]
  PIK3R1 (102353218): phosphoinositide-3-kinase regulatory subunit 1 [K02649]
  102352006: ras-related C3 botulinum toxin substrate 1-like [K04392]
  RAC1A (102367135): ras-related C3 botulinum toxin substrate 1 (rho family, small GTP binding protein Rac1) [K04392]
  CDC42 (102358869): cell division cycle 42 [K04393]
  102345797: C-crk adapter molecule crk [K04438]
  CRK (102350481): CRK proto-oncogene, adaptor protein [K04438]
  CRKL (102352845): C-crk adapter molecule crk [K04438]
  102364341: C-crk adapter molecule crk [K04438]
  102348524: rho-related GTP-binding protein RhoC [K04513]
  RHOCB (102351192): ras homolog family member C [K04513]
  RHOA (102363105): ras homolog family member A [K04513]
  CLTA (102346504): clathrin light chain A [K04644]
  CLTB (102346988): clathrin light chain B [K04645]
  CLTCL1 (102351918): clathrin heavy chain like 1 [K04646]
  CLTCB (102353422): clathrin heavy chain [K04646]
  CBL (102345712): Cbl proto-oncogene [K04707; EC 2.3.2.27]
  CBLC (102349292): Cbl proto-oncogene C [K04707; EC 2.3.2.27]
  MET (102366006): MET proto-oncogene, receptor tyrosine kinase [K05099; EC 2.7.10.1]
  102359919: cadherin-1-like [K05689]
  CDH1 (102361385): cadherin 1 [K05689]
  102364978: B-cadherin-like [K05689]
  CTNNA1 (102345773): catenin alpha 1 [K05691]
  102349035: catenin alpha-3-like [K05691]
  CTNNA2 (102352769): catenin alpha 2 [K05691]
  102358698: catenin alpha-2-like [K05691]
  ACTRT3 (102352163): actin related protein T3 [K05692]
  ACTB2 (102362654): actin beta [K05692]
  102366223: actin, cytoplasmic type 5-like [K05692]
  102366472: actin, cytoplasmic type 5 [K05692]
  VCLA (102356727): vinculin [K05700]
  SRC (102360542): SRC proto-oncogene, non-receptor tyrosine kinase [K05704; EC 2.7.10.2]
  FN1 (102367537): fibronectin 1 [K05717]
  ITGB1 (102348482): integrin subunit beta 1 [K05719]
  PTK2 (102356941): protein tyrosine kinase 2 [K05725; EC 2.7.10.2]
  102355909: breast cancer anti-estrogen resistance protein 1-like [K05726]
  BCAR1 (102362517): BCAR1, Cas family scaffolding protein [K05726]
  WASF2 (102347776): WAS protein family member 2 [K05748]
  ARPC5B (102347199): actin-related protein 2/3 complex subunit 5 [K05754]
  ARPC5LB (102362276): actin related protein 2/3 complex subunit 5 like [K05754]
  ARPC3 (102347086): actin related protein 2/3 complex subunit 3 [K05756]
  ARPC1B (102360990): actin-related protein 2/3 complex subunit 1B [K05757]
  ARPC1A (102361670): actin-related protein 2/3 complex subunit 1A [K05757]
  ZGC:86896 (102366678): actin-related protein 2/3 complex subunit 1A-like [K05757]
  ARPC2 (102347034): actin related protein 2/3 complex subunit 2 [K05758]
  PXN (102361125): paxillin [K05760]
  HCLS1 (102351525): src substrate protein p85-like [K06106]
  CTTN (102364279): cortactin [K06106]
  ILK (102365370): integrin linked kinase [K06272; EC 2.7.11.1]
  CAV1 (102365573): caveolin 1 [K06278]
  SHC1 (102356771): SHC adaptor protein 1 [K06279]
  ITGA5 (102364268): integrin alpha-5-like [K06484]
  RHOGB (102357716): ras homolog family member G [K07863]
  102362077: rho-related GTP-binding protein RhoG-like [K07863]
  GAB1 (102356417): GRB2 associated binding protein 1 [K09593]
  ELMO1 (102349194): engulfment and cell motility protein 1 [K12366]
  CAV4B (102354291): caveolin-2-like [K12958]
  CAV4A (102362627): caveolin-2-like [K12958]
  CAV2 (102365324): caveolin 2 [K12958]
  102354564: caveolin-3-like [K12959]
  CAV3 (102362893): caveolin 3 [K12959]
  DOCK1 (102349010): dedicator of cytokinesis 1 [K13708]
  MAD2L2 (102362803): MAD2 mitotic arrest deficient-like 2 (yeast) [K13728]
  ARHGAP10 (102358079): Rho GTPase activating protein 10 [K13736]
  106702572: septin 1 [K13737]
  CD2AP (102364033): CD2 associated protein [K13738]
  ARHGEF26 (102355212): Rho guanine nucleotide exchange factor 26 [K13744]
  SEPTIN3 (102347241): neuronal-specific septin-3-like [K16938]
  SEPTIN12 (102351108): neuronal-specific septin-3-like [K16938]
  SEPT9 (102367506): septin-9 [K16938]
  SEPTIN8A (102350016): septin 8 [K16939]
  SEPTIN11 (102366748): septin 11 [K16939]
  SEPTIN6 (102367423): septin 6 [K16939]
  ZGC:63587 (102360361): septin 2 [K16942]
  ACTR2A (102351819): ARP2 actin related protein 2 homolog [K17260]
  102354173: actin-related protein 2-like [K17260]
  SHC2 (102355047): SHC adaptor protein 2 [K17447]
  SHC3 (102362793): SHC adaptor protein 3 [K17448]
  SHC4 (102354432): SHC adaptor protein 4 [K17449]
  ACTR3B (102361226): actin-related protein 3B [K18584]
  ACTR3 (102365077): ARP3 actin related protein 3 homolog [K18584]
  ELMO2 (102355952): engulfment and cell motility protein 2 [K18985]
  ELMO3 (102348423): engulfment and cell motility protein 3 [K19241]
  DNM2 (102359584): dynamin 2 [K23484; EC 3.6.5.5]
  102346266: neural Wiskott-Aldrich syndrome protein-like [K23612]
  WASLA (102357229): neural Wiskott-Aldrich syndrome protein-like [K23612]
  WASL (102361727): Wiskott-Aldrich syndrome like [K23612]

This pathway is Bacterial invasion of epithelial cells - Latimeria chalumnae (coelacanth).
KEGG pathway lcm05100
Class: Human Diseases > Infectious disease: bacterial
